Organism: Pseudonocardia oroxyli. Proteins placed by automatic annotation (unreviewed entries).

Other members. Genes: SAMN05216377_109193 (A0A1G7RZT4)

Pathway: protein glycosylation (protein modification) in Pseudonocardia oroxyli.
